Protein homeostasis > proteolysis > serine-type peptidase activities > mitochondrion Clp-type protease complex
Lotus japonicus, MapMan bin assignment (PLAZA 5.0)

Identifier: 19.4.2.8
Parent bin: Protein homeostasis > proteolysis > serine-type peptidase activities
Child terms with annotated genes: Protein homeostasis > proteolysis > serine-type peptidase activities > mitochondrion Clp-type protease complex > proteolytic component ClpP2 (1); Protein homeostasis > proteolysis > serine-type peptidase activities > mitochondrion Clp-type protease complex > chaperone component ClpX (6)

Protein homeostasis > proteolysis > serine-type peptidase activities > mitochondrion Clp-type protease complex > proteolytic component ClpP2 (1):
Lj4g0011320

Protein homeostasis > proteolysis > serine-type peptidase activities > mitochondrion Clp-type protease complex > chaperone component ClpX (6):
- Lj5g0020204
- Lj1g0007622
- Lj4g0023982
- Lj6g0016188
- Lj2g0018771
- Lj1g0025748
